Organism: Magnolia biondii
Source: MapMan bin assignment (PLAZA 5.0)

Oxidoreductase (1):
MBI05_g05280_MAGBIO

Membrane-tethering (2):
MBI06_g29328_MAGBIO, MBI06_g46728_MAGBIO

Protein (1):
MBI07_g07335_MAGBIO

MapMan bin: Photosynthesis > photophosphorylation > linear electron flow > ferredoxin-NADP reductase (FNR) activity
Identifier: 1.1.5.2
Parent bin: Photosynthesis > photophosphorylation > linear electron flow
Child terms with annotated genes: Photosynthesis > photophosphorylation > linear electron flow > ferredoxin-NADP reductase (FNR) activity > ferredoxin-NADP oxidoreductase (1); Photosynthesis > photophosphorylation > linear electron flow > ferredoxin-NADP reductase (FNR) activity > FNR membrane-tethering (2); Photosynthesis > photophosphorylation > linear electron flow > ferredoxin-NADP reductase (FNR) activity > FNR-regulatory protein (LIR1) (1)
